One subsystem of AGORA2 Dorea formicigenerans ERR2230157, a genome-scale metabolic model of Dorea formicigenerans ERR2230157, version 2.01: 8 reactions and 8 genes.

reaction | equation | compartment | EC | gene rule | PMID
Alanine glyoxylate aminotransferase (irreversible) | L-alanine + glyoxylate -> Glycine + Pyruvate | cytosol | 2.6.1.44 | ERR2230157.contigs.RAST.CDS.557 and ERR2230157.contigs.RAST.CDS.557 | -
Alanine Racemase | L-alanine <-> D-alanine | cytosol | 5.1.1.1 | ERR2230157.contigs.RAST.CDS.2691 | -
D-alanine--D-alanine ligase (EC 6.3.2.4) | 2 D-alanine + ATP -> ADP + D-Alanyl-D-alanine + H+ + phosphate | cytosol | 6.3.2.4 | - | -
Argininosuccinate Synthase | L-aspartate + ATP + L-citrulline -> AMP + N(omega)-(L-Arginino)succinate + H+ + Diphosphate | cytosol | 6.3.4.5 | ERR2230157.contigs.RAST.CDS.2021 | -
Argininosuccinate Lyase | N(omega)-(L-Arginino)succinate <-> L-arginine + Fumarate | cytosol | 4.3.2.1 | ERR2230157.contigs.RAST.CDS.2849 | -
asparagine synthetase | L-aspartate + ATP + Ammonium -> AMP + L-asparagine + H+ + Diphosphate | cytosol | 6.3.1.1 | ERR2230157.contigs.RAST.CDS.3256 | -
L-aspartase | L-aspartate -> Fumarate + Ammonium | cytosol | 4.3.1.1 | ERR2230157.contigs.RAST.CDS.1893 | -
Aspartate Transaminase | 2-Oxoglutarate + L-aspartate <-> L-glutamate + Oxaloacetate | cytosol | 2.6.1.1 | ERR2230157.contigs.RAST.CDS.597 or ERR2230157.contigs.RAST.CDS.1729 | -

Subsystem: Alanine and aspartate metabolism